Organism: Vibrio comitans NBRC 102076. Proteins placed by automatic annotation (unreviewed entries).

Sub-pathway: malonyl-CoA from acetyl-CoA
Step 1 of 1: biotin carboxylase (EC 6.3.4.14). Genes: VCO01S_33620 (A0A4Y3IRJ2)
  N(6)-biotinyl-L-lysyl-[protein] + hydrogencarbonate + ATP = N(6)-carboxybiotinyl-L-lysyl-[protein] + ADP + phosphate + H(+) [RHEA:13501]
Step 1 of 1: acetyl-CoA carboxytransferase (EC 2.1.3.15). Genes: accA (VCO01S_07190, A0A4Y3IJH8), accD1 (VCO01S_29990, A0A4Y3IR23)
  N(6)-carboxybiotinyl-L-lysyl-[protein] + acetyl-CoA = N(6)-biotinyl-L-lysyl-[protein] + malonyl-CoA [RHEA:54728]

Pathway: malonyl-CoA biosynthesis (lipid metabolism) in Vibrio comitans NBRC 102076.
